One subsystem of EMBL GEMs Idiomarina salinarum ISL 52, a genome-scale metabolic model of Idiomarina salinarum ISL 52: 20 reactions and 19 genes.
The model file names no subsystems; reactions are grouped by the subsystem or pathway that their identifiers have in BiGG, VMH, KEGG or MetaCyc, so a group may be only a fragment of its pathway.

reaction | equation | compartment | EC | gene rule | PMID
3-deoxy-D-arabino-heptulosonate 7-phosphate synthetase | D-Erythrose 4-phosphate + H2O + Phosphoenolpyruvate => 2-Dehydro-3-deoxy-D-arabino-heptonate 7-phosphate + Phosphate | cytosol | 2.5.1.54 | WP_034774305.1 | -
3-dehydroquinate synthase | 2-Dehydro-3-deoxy-D-arabino-heptonate 7-phosphate => 3-Dehydroquinate + Phosphate | cytosol | 4.2.3.4 | WP_034776070.1 | -
3-dehydroquinate dehydratase, irreversible | 3-Dehydroquinate => 3-Dehydroshikimate + H2O | cytosol | 4.2.1.10 | WP_034775749.1 | -
Shikimate dehydrogenase | 3-Dehydroshikimate + H+ + NADPH <=> NADP+ + Shikimate | cytosol | 1.1.1.282 | WP_034775409.1 | -
Shikimate kinase | ATP + Shikimate => ADP + H+ + Shikimate 5-phosphate | cytosol | 2.7.1.71 | WP_034776069.1 | -
3-phosphoshikimate 1-carboxyvinyltransferase | Phosphoenolpyruvate + Shikimate 5-phosphate <=> 5-O-(1-Carboxyvinyl)-3-phosphoshikimate + Phosphate | cytosol | 2.5.1.19 | WP_034774547.1 | -
Chorismate synthase | 5-O-(1-Carboxyvinyl)-3-phosphoshikimate => Chorismate + Phosphate | cytosol | 4.2.3.5 | WP_034774047.1 | -
Anthranilate synthase | Chorismate + L-Glutamine => Anthranilate + L-Glutamate + H+ + Pyruvate | cytosol | 4.1.3.27 | WP_034776080.1 or (WP_034774037.1 and WP_034774039.1) | -
Anthranilate phosphoribosyltransferase | Anthranilate + 5-Phospho-alpha-D-ribose 1-diphosphate => Diphosphate + N-(5-Phospho-D-ribosyl)anthranilate | cytosol | 2.4.2.18 | WP_034774037.1 | -
Phosphoribosylanthranilate isomerase (irreversible) | N-(5-Phospho-D-ribosyl)anthranilate => 1-(2-Carboxyphenylamino)-1-deoxy-D-ribulose 5-phosphate | cytosol | 5.3.1.24 | WP_034774036.1 | -
Indole-3-glycerol-phosphate synthase | 1-(2-Carboxyphenylamino)-1-deoxy-D-ribulose 5-phosphate + H+ => C'-(3-Indolyl)-glycerol 3-phosphate + CO2 + H2O | cytosol | 4.1.1.48 | WP_034774036.1 | -
Tryptophan synthase (indoleglycerol phosphate) | C'-(3-Indolyl)-glycerol 3-phosphate + L-Serine => Glyceraldehyde 3-phosphate + H2O + L-Tryptophan | cytosol | 4.2.1.20 | WP_034774033.1 and WP_034774034.1 | -
Tryptophan synthase (indoleglycerol phosphate) | C'-(3-Indolyl)-glycerol 3-phosphate => Glyceraldehyde 3-phosphate + Indole | cytosol | 4.2.1.20 | WP_034774033.1 and WP_034774034.1 | -
Tryptophan synthase (indole) | Indole + L-Serine => H2O + L-Tryptophan | cytosol | 4.2.1.20 | WP_034774033.1 and WP_034774034.1 | -
Phenylalanine transaminase | 2-Oxoglutarate + L-Phenylalanine <=> L-Glutamate + Phenylpyruvate | cytosol | 2.6.1.9 | WP_034774548.1 or WP_051986022.1 or WP_084694049.1 or WP_084694091.1 | -
Tyrosine transaminase | 2-Oxoglutarate + L-Tyrosine <=> 3-(4-Hydroxyphenyl)pyruvate + L-Glutamate | cytosol | 2.6.1.1, 2.6.1.5, 2.6.1.57 | WP_034774548.1 or WP_051986022.1 or WP_084694091.1 | -
Chorismate mutase | Chorismate => Prephenate | cytosol | 5.4.99.5 | WP_034776764.1 | -
Prephenate dehydrogenase | NAD+ + Prephenate => 3-(4-Hydroxyphenyl)pyruvate + CO2 + NADH | cytosol | 1.3.1.12 | WP_034776764.1 | -
Prephenate dehydratase | H+ + Prephenate => CO2 + H2O + Phenylpyruvate | cytosol | 4.2.1.91 | - | -
Indole 3 pyruvate decarboxylase | H+ + Indolepyruvate <=> CO2 + Indole 3 acetaldehyde | cytosol | 4.1.1.74 | WP_034776122.1 | -

Subsystem: Tyrosine, Tryptophan, and Phenylalanine Metabolism